4 hydroxyphenylacetate catabolism in Dokdonia donghaensis DSW 1
Subsystem of EMBL GEMs Dokdonia donghaensis DSW 1, a genome-scale metabolic model of Dokdonia donghaensis DSW 1. It holds 7 reactions and 3 genes.
The model file names no subsystems; reactions are grouped by the subsystem or pathway that their identifiers have in BiGG, VMH, KEGG or MetaCyc, so a group may be only a fragment of its pathway.

- Flavin adenine dinucleotide reduced + O2 + 4-Hydroxyphenylacetate -> Flavin adenine dinucleotide oxidized + H2O + 3-4-Dihydroxyphenylacetate in the cytosol. 4 hydroxyphenylacetate 3 monooxygenase FADH2 (EC 1.14.14.9), no gene assigned.
- O2 + 3-4-Dihydroxyphenylacetate -> H+ + 2-Hydroxy-5-carboxymethylmuconate-Semialdehyde in the cytosol. 3 4 dihydroxyphenylacetate 2 3 dioxygenase (EC 1.13.11.15), no gene assigned.
- H2O + Nicotinamide adenine dinucleotide + 2-Hydroxy-5-carboxymethylmuconate-Semialdehyde -> 2 H+ + Nicotinamide adenine dinucleotide - reduced + 5-Carboxymethyl-2-hydroxymuconate in the cytosol. 4 carboxy 2 hydroxymuconate 6 semialdehyde dehydrogenase (EC 1.2.1.60), encoded by WP_035327740.1.
- 5-Carboxymethyl-2-hydroxymuconate -> 5-Carboxy-2-oxohept-3-enedioate in the cytosol. 5 carboxymethyl 2 hydroxymuconate delta isomerase (EC 5.3.3.10), encoded by WP_035326377.1.
- H+ + 5-Carboxy-2-oxohept-3-enedioate -> CO2 + 2-Hydroxyhepta-2-4-dienedioate in the cytosol. 5 carboxy 2 oxohept 3 enedioate decarboxylation, encoded by WP_035325216.1.
- H2O + 2-Hydroxyhepta-2-4-dienedioate -> 4-Hydroxy-2-ketopimelate in the cytosol. 2hh24dd hydratase, no gene assigned.
- 4-Hydroxy-2-ketopimelate -> Pyruvate + Succinic semialdehyde in the cytosol. 4h2kpi Lyase (EC 4.1.2.52), no gene assigned.